Histidine metabolism - Pseudomonas azerbaijanorientalis
KEGG pathway paze00340
Organism: Pseudomonas azerbaijanorientalis (Prokaryotes > Bacteria > other Gammaproteobacteria > Pseudomonas)
The steps and any description are KEGG's general ones. This genome's genes are matched to them by orthology.
Class: Metabolism > Amino acid metabolism

Histidine biosynthesis, PRPP => histidine (module M00026, complete in this genome):
Step 1: 5-Phospho-alpha-D-ribose 1-diphosphate <=> 1-(5-Phospho-D-ribosyl)-ATP. 1-(5-Phospho-D-ribosyl)-ATP + Diphosphate <=> ATP + 5-Phospho-alpha-D-ribose 1-diphosphate (R01071, EC 2.4.2.17). Catalysed by ATP phosphoribosyltransferase: KSS91_04795; ATP phosphoribosyltransferase regulatory subunit: KSS91_03150.
Step 2: 1-(5-Phospho-D-ribosyl)-ATP => Phosphoribosyl-AMP. 1-(5-Phospho-D-ribosyl)-ATP + H2O <=> Phosphoribosyl-AMP + Diphosphate (R04035, EC 3.6.1.31). Catalysed by phosphoribosyl-ATP pyrophosphohydrolase: KSS91_02405.
Step 3: Phosphoribosyl-AMP => 5-(5-Phospho-D-ribosylaminoformimino)-1-(5-phosphoribosyl)-imidazole-4-carboxamide. Phosphoribosyl-AMP + H2O <=> 5-(5-Phospho-D-ribosylaminoformimino)-1-(5-phosphoribosyl)-imidazole-4-carboxamide (R04037, EC 3.5.4.19). Catalysed by phosphoribosyl-AMP cyclohydrolase: hisI (KSS91_02410).
Step 4: 5-(5-Phospho-D-ribosylaminoformimino)-1-(5-phosphoribosyl)-imidazole-4-carboxamide <=> N-(5'-Phospho-D-1'-ribulosylformimino)-5-amino-1-(5''-phospho-D-ribosyl)-4-imidazolecarboxamide (R04640, EC 5.3.1.16). Catalysed by phosphoribosylformimino-5-aminoimidazole carboxamide ribotide isomerase: hisA (KSS91_02155).
Step 5: N-(5'-Phospho-D-1'-ribulosylformimino)-5-amino-1-(5''-phospho-D-ribosyl)-4-imidazolecarboxamide => D-erythro-1-(Imidazol-4-yl)glycerol 3-phosphate. N-(5'-Phospho-D-1'-ribulosylformimino)-5-amino-1-(5''-phospho-D-ribosyl)-4-imidazolecarboxamide + L-Glutamine <=> D-erythro-1-(Imidazol-4-yl)glycerol 3-phosphate + 1-(5'-Phosphoribosyl)-5-amino-4-imidazolecarboxamide + L-Glutamate (R04558, EC 4.3.2.10). Catalysed by imidazole glycerol-phosphate synthase subunit HisF: hisF (KSS91_02160); imidazole glycerol-phosphate synthase subunit HisH: hisH (KSS91_02145).
Step 6: D-erythro-1-(Imidazol-4-yl)glycerol 3-phosphate => 3-(Imidazol-4-yl)-2-oxopropyl phosphate. D-erythro-1-(Imidazol-4-yl)glycerol 3-phosphate <=> 3-(Imidazol-4-yl)-2-oxopropyl phosphate + H2O (R03457, EC 4.2.1.19). Catalysed by imidazoleglycerol-phosphate dehydratase: hisB (KSS91_02140).
Step 7: 3-(Imidazol-4-yl)-2-oxopropyl phosphate <=> L-Histidinol phosphate. L-Histidinol phosphate + 2-Oxoglutarate <=> 3-(Imidazol-4-yl)-2-oxopropyl phosphate + L-Glutamate (R03243, EC 2.6.1.9). Catalysed by histidinol-phosphate aminotransferase: hisC (KSS91_04805), hisC (KSS91_07715).
Step 8: L-Histidinol phosphate => L-Histidinol. L-Histidinol phosphate + H2O <=> L-Histidinol + Orthophosphate (R03013, EC 3.1.3.15). Catalysed by histidinol-phosphatase: KSS91_20260, KSS91_27435.
Step 9: L-Histidinol => L-Histidinal. L-Histidinol + NAD+ <=> L-Histidinal + NADH + H+ (R03012, EC 1.1.1.23). Catalysed by histidinol dehydrogenase: hisD (KSS91_04800).
Step 10: L-Histidinal => L-Histidine. L-Histidinal + H2O + NAD+ <=> L-Histidine + NADH + H+ (R01163, EC 1.1.1.23). Catalysed by histidinol dehydrogenase: hisD.

Histidine degradation, histidine => N-formiminoglutamate => glutamate (module M00045, complete in this genome):
Step 1: L-Histidine => Urocanate. L-Histidine <=> Urocanate + Ammonia (R01168, EC 4.3.1.3). Catalysed by histidine ammonia-lyase: hutH (KSS91_02330), hutH (KSS91_02335), KSS91_02700.
Step 2: Urocanate => 4-Imidazolone-5-propanoate. 4-Imidazolone-5-propanoate <=> Urocanate + H2O (R02914, EC 4.2.1.49). Catalysed by urocanate hydratase: hutU (KSS91_02310).
Step 3: 4-Imidazolone-5-propanoate => N-Formimino-L-glutamate. 4-Imidazolone-5-propanoate + H2O <=> N-Formimino-L-glutamate (R02288, EC 3.5.2.7). Catalysed by imidazolonepropionase: hutI (KSS91_02340).
Step 4: N-Formimino-L-glutamate => N-Formyl-L-glutamate. N-Formimino-L-glutamate + H2O <=> N-Formyl-L-glutamate + Ammonia (R02286, EC 3.5.3.13). Catalysed by formimidoylglutamate deiminase: KSS91_02290.
Step 5: N-Formyl-L-glutamate => L-Glutamate. N-Formyl-L-glutamate + H2O <=> Formate + L-Glutamate (R00525, EC 3.5.1.68). Catalysed by N-formylglutamate deformylase: hutG (KSS91_02345).

Further reactions:
  L-Glutamate + L-Cysteine => gamma-L-Glutamyl-L-cysteine. ATP + L-Glutamate + L-Cysteine <=> ADP + Orthophosphate + gamma-L-Glutamyl-L-cysteine (R00894, EC 6.3.2.2). Catalysed by glutamate---cysteine ligase: gshA (KSS91_01770).
  Imidazole-4-acetaldehyde => Imidazole-4-acetate. Imidazole-4-acetaldehyde + NAD+ + H2O <=> Imidazole-4-acetate + NADH + H+ (R04065, EC 1.2.1.3). Catalysed by aldehyde dehydrogenase (NAD+): KSS91_15365, KSS91_15420.
  N-Methylhistamine => Methylimidazole acetaldehyde. N-Methylhistamine + H2O + Oxygen <=> Methylimidazole acetaldehyde + Ammonia + Hydrogen peroxide (R04674, EC 1.4.3.4). Catalysed by monoamine oxidase: KSS91_26965.

Modules complete in this genome:
  Histidine biosynthesis, PRPP => histidine (M00026)
  Histidine degradation, histidine => N-formiminoglutamate => glutamate (M00045)
